Organism: Dietzia timorensis ID05-A0528, genome GCF_001659785.1 (Actinomycetota); 8 of 9 orthologous groups of one pathway present.

- FolE, GTP cyclohydrolase I (COG0302; EC 3.5.4.16): BJL86_RS03025 (WP_231887354.1, 201 aa)
  GTP + H2O = 7,8-dihydroneopterin 3'-triphosphate + formate + H(+)
- NIF3, GTP cyclohydrolase II (COG0327; EC 3.5.4.16): BJL86_RS06430 (WP_067477585.1, 392 aa)
  GTP + H2O = 7,8-dihydroneopterin 3'-triphosphate + formate + H(+)
- PhoA, Alkaline phosphatase (COG1785; EC 3.1.3.1): BJL86_RS14215 (WP_067475678.1, 487 aa)
  a phosphate monoester + H2O = an alcohol + phosphate
- FolB, Dihydroneopterin aldolase (COG1539; EC 4.1.2.25): BJL86_RS03035 (WP_067478607.1, 123 aa)
  7,8-dihydroneopterin = 6-hydroxymethyl-7,8-dihydropterin + glycolaldehyde
- FolK, 7,8-dihydro-6-hydroxymethylpterin-pyrophosphokinase (COG0801; EC 2.7.6.3): BJL86_RS03040 (WP_067478610.1, 183 aa)
  6-hydroxymethyl-7,8-dihydropterin + ATP = (7,8-dihydropterin-6-yl)methyl diphosphate + AMP + H(+)
- FolP, Dihydropteroate synthase (COG0294; EC 2.5.1.15): BJL86_RS03030 (WP_075845143.1, 279 aa), BJL86_RS10140 (WP_067475463.1, 298 aa)
  (7,8-dihydropterin-6-yl)methyl diphosphate + 4-aminobenzoate = 7,8-dihydropteroate + diphosphate
- FolC, Folylpolyglutamate synthase/Dihydrofolate synthase (COG0285; EC 6.3.2.12;EC 6.3.2.17): BJL86_RS06005 (WP_082908314.1, 604 aa), BJL86_RS13985 (WP_075845041.1, 482 aa)
  7,8-dihydropteroate + L-glutamate + ATP = 7,8-dihydrofolate + ADP + phosphate + H(+); (6S)-5,6,7,8-tetrahydrofolyl-(gamma-L-Glu)(n) + L-glutamate + ATP = (6S)-5,6,7,8-tetrahydrofolyl-(gamma-L-Glu)(n+1) + ADP + phosphate + H(+)
- FolA, Dihydrofolate reductase (COG0262; EC 1.5.1.3): BJL86_RS00070 (WP_067474387.1, 190 aa), BJL86_RS05465 (WP_067474968.1, 190 aa), BJL86_RS05735 (WP_067477263.1, 196 aa), BJL86_RS05740 (WP_067477266.1, 191 aa), BJL86_RS08065 (WP_067471202.1, 191 aa), BJL86_RS10920 (WP_067473962.1, 210 aa), BJL86_RS11585 (WP_067472734.1, 188 aa), BJL86_RS11665 (WP_067472761.1, 186 aa), BJL86_RS13095 (WP_067472397.1, 182 aa), BJL86_RS14635 (WP_067477399.1, 198 aa), BJL86_RS15890 (WP_067474778.1, 189 aa), BJL86_RS16450 (WP_067470872.1, 202 aa)
  (6S)-5,6,7,8-tetrahydrofolate + NADP(+) = 7,8-dihydrofolate + NADPH + H(+)
Not found in this genome: FolE2 (COG1469)

Pathway or system: Folate biosynthesis.
